Protein lipoylation via endogenous pathway in Mycobacterium riyadhense

Class: Protein modification. Proteins placed by automatic annotation (unreviewed entries).

Sub-pathway: protein N(6)-(lipoyl)lysine from octanoyl-[acyl-carrier-protein]
Step 1 of 2: lipoyl(octanoyl) transferase (EC 2.3.1.181). Genes: lipB (AWC22_07285, A0A1X2AWY4)
  octanoyl-[ACP] + L-lysyl-[protein] = N(6)-octanoyl-L-lysyl-[protein] + holo-[ACP] + H(+) [RHEA:17665]
Step 2 of 2: lipoyl synthase (EC 2.8.1.8). Genes: lipA (AWC22_07280, A0A1X2AWU4)
  [[Fe-S] cluster scaffold protein carrying a second [4Fe-4S](2+) cluster] + N(6)-octanoyl-L-lysyl-[protein] + 2 oxidized [2Fe-2S]-[ferredoxin] + 2 S-adenosyl-L-methionine + 4 H(+) = [[Fe-S] cluster scaffold protein] + N(6)-[(R)-dihydrolipoyl]-L-lysyl-[protein] + 4 Fe(3+) + 2 hydrogen sulfide + 2 5'-deoxyadenosine + 2 L-methionine + 2 reduced [2Fe-2S]-[ferredoxin] [RHEA:16585]
